Glycerophospholipid metabolism in Peptoniphilus duerdenii ATCC BAA-1640

Class: Membrane lipid metabolism. Proteins placed by automatic annotation (unreviewed entries).

Member: glycerol-3-phosphate dehydrogenase [NAD(P)(+)] (EC 1.1.1.94); glycerol-3-phosphate dehydrogenase (NAD(+)) (EC 1.1.1.8). Genes: gpsA (HMPREF9225_1441, E0NMQ2)
  sn-glycerol 3-phosphate + NAD(+) = dihydroxyacetone phosphate + NADH + H(+) [RHEA:11092]
  sn-glycerol 3-phosphate + NADP(+) = dihydroxyacetone phosphate + NADPH + H(+) [RHEA:11096]
